A KEGG organism pathway
Organism: Mesoterricola sediminis (Prokaryotes > Bacteria > Acidobacteriota > Mesoterricola)
Derived from the reference map by orthology, which does not show that the pathway is active here.

## Reactions
  L-Formylkynurenine => L-Kynurenine. L-Formylkynurenine + H2O <=> Formate + L-Kynurenine (R01959, EC 3.5.1.9). Catalysed by arylformamidase: kynB (METESE_31290).
  5-Hydroxy-L-tryptophan => Serotonin. 5-Hydroxy-L-tryptophan <=> Serotonin + CO2 (R02701, EC 4.1.1.28). Catalysed by aromatic-L-amino-acid/L-tryptophan decarboxylase: METESE_27500.
  L-Tryptophan => Tryptamine. L-Tryptophan <=> Tryptamine + CO2 (R00685, EC 4.1.1.105, 4.1.1.28). Catalysed by aromatic-L-amino-acid/L-tryptophan decarboxylase: METESE_27500.
  L-Tryptophan => Indole. L-Tryptophan + H2O <=> Indole + Pyruvate + Ammonia (R00673, EC 4.1.99.1). Catalysed by tryptophanase: tnaA (METESE_22410).
  Indole-3-acetaldehyde => Indole-3-acetate. Indole-3-acetaldehyde + NAD+ + H2O <=> Indole-3-acetate + NADH + H+ (R02678, EC 1.2.1.3). Catalysed by aldehyde dehydrogenase (NAD+): METESE_04820.
  (Indol-3-yl)acetamide => Indole-3-acetate. (Indol-3-yl)acetamide + H2O <=> Indole-3-acetate + Ammonia (R03096, EC 3.5.1.4). Catalysed by amidase: METESE_05600.
  Formylanthranilate => Anthranilate. Formylanthranilate + H2O <=> Formate + Anthranilate (R00988, EC 3.5.1.9). Catalysed by arylformamidase: kynB.
  2-Oxoadipate => Glutaryl-CoA. 2-Oxoadipate + CoA + NAD+ <=> Glutaryl-CoA + CO2 + NADH + H+ (R01933, EC 1.2.1.-). Catalysed by dihydrolipoyl dehydrogenase: METESE_35790; 2-oxoglutarate dehydrogenase E2 component (dihydrolipoamide succinyltransferase): METESE_15030.
  Glutaryl-CoA => Crotonoyl-CoA. Glutaryl-CoA + Electron-transferring flavoprotein <=> Crotonoyl-CoA + Reduced electron-transferring flavoprotein + CO2 (R02488, EC 1.3.8.6). Catalysed by glutaryl-CoA dehydrogenase: gcdH (METESE_30450).
  Crotonoyl-CoA => (S)-3-Hydroxybutanoyl-CoA. (S)-3-Hydroxybutanoyl-CoA <=> Crotonoyl-CoA + H2O (R03026, EC 4.2.1.17). Catalysed by 3-hydroxyacyl-CoA dehydrogenase / enoyl-CoA hydratase / 3-hydroxybutyryl-CoA epimerase / enoyl-CoA isomerase: fadB (METESE_10300).
  (S)-3-Hydroxybutanoyl-CoA => Acetoacetyl-CoA. (S)-3-Hydroxybutanoyl-CoA + NAD+ <=> Acetoacetyl-CoA + NADH + H+ (R01975, EC 1.1.1.35). Catalysed by 3-hydroxyacyl-CoA dehydrogenase / enoyl-CoA hydratase / 3-hydroxybutyryl-CoA epimerase / enoyl-CoA isomerase: fadB.
  Acetoacetyl-CoA => Acetyl-CoA. 2 Acetyl-CoA <=> CoA + Acetoacetyl-CoA (R00238, EC 2.3.1.9). Catalysed by acetyl-CoA C-acetyltransferase: METESE_04120, METESE_24950.
  5-Hydroxy-N-formylkynurenine => 5-Hydroxykynurenine. 5-Hydroxy-N-formylkynurenine + H2O <=> 5-Hydroxykynurenine + Formate (R04911, EC 3.5.1.9). Catalysed by arylformamidase: kynB.
  5-Hydroxykynurenine => 5-Hydroxykynurenamine. 5-Hydroxykynurenamine + CO2 <=> 5-Hydroxykynurenine (R04909, EC 4.1.1.28). Catalysed by aromatic-L-amino-acid/L-tryptophan decarboxylase: METESE_27500.
  5-Hydroxyindoleacetaldehyde => 5-Hydroxyindoleacetate. 5-Hydroxyindoleacetaldehyde + NAD+ + H2O <=> 5-Hydroxyindoleacetate + H+ + NADH (R04903, EC 1.2.1.3). Catalysed by aldehyde dehydrogenase (NAD+): METESE_04820.

Name of this pathway: Tryptophan metabolism - Mesoterricola sediminis
KEGG pathway msea00380
Class: Metabolism > Amino acid metabolism
